Regulon: Peinf101Scf00087g11014 targets
Species: Petunia inflata
Database: PlantRegMap
Method: promoter scan with the factor's binding motif, no further support

Genes with the motif in their promoter (473):
Peinf101Scf01077g19024, Peinf101Scf00672g07011, Peinf101Scf00679t09001, Peinf101Scf00193g08011, Peinf101Scf00500g18029, Peinf101Ctg13473026g00003, Peinf101Scf00471t12001, Peinf101Scf01254g00001, Peinf101Scf00019g06016, Peinf101Scf00403t11001, Peinf101Scf00927g00022, Peinf101Scf05217g00001, Peinf101Scf00763g05004, Peinf101Scf01732t06001, Peinf101Scf00149g02001, Peinf101Scf00466t00001, Peinf101Scf02855g00006, Peinf101Scf01034g01016, Peinf101Scf00288g15016, Peinf101Scf00120g00011, Peinf101Scf00494g00010, Peinf101Scf01026t05001, Peinf101Scf00382g17006, Peinf101Scf00590g11005, Peinf101Scf02318g01045,
Peinf101Scf00071g11014, Peinf101Scf00476g06040, Peinf101Scf01432g02013, Peinf101Scf00486t00001, Peinf101Scf00960t02001, Peinf101Scf01044g06006, Peinf101Scf00614t08001, Peinf101Scf00782g04014, Peinf101Scf02469g00002, Peinf101Scf00743t00001, Peinf101Scf00140g02010, Peinf101Scf00713g10026, Peinf101Scf00253t00001, Peinf101Scf00967g03011, Peinf101Scf01788t01001, Peinf101Scf00968g07014, Peinf101Scf00665g16024, Peinf101Scf14535g00018, Peinf101Scf00421t21001, Peinf101Scf00972g01009, Peinf101Scf00150g09037, Peinf101Scf01026t06001, Peinf101Scf00465t03002, Peinf101Scf01218g10002, Peinf101Scf00888t02001,
Peinf101Scf00055t16001, Peinf101Scf01044g03033, Peinf101Scf00084g06002, Peinf101Scf01740t12001, Peinf101Scf00065t04001, Peinf101Scf00157g04010, Peinf101Scf00049g09041, Peinf101Scf00381t19001, Peinf101Scf00887g02022, Peinf101Scf00470g02016, Peinf101Scf00133g09030, Peinf101Scf02093g03017, Peinf101Scf02985g01012, Peinf101Scf01118g07005, Peinf101Scf00557g06014, Peinf101Scf01109g03013, Peinf101Scf00926t05001, Peinf101Scf01436g11018, Peinf101Scf00832t04001, Peinf101Scf02063g00005, Peinf101Scf00179g00010, Peinf101Scf00187t02001, Peinf101Scf00146g13039, Peinf101Scf02326g03024, Peinf101Scf01602t02001,
Peinf101Scf06747g00026, Peinf101Scf01044g06072, Peinf101Scf00771g07001, Peinf101Scf01349g01006, Peinf101Scf00521t06001, Peinf101Scf00962g00019, Peinf101Scf00445t15001, Peinf101Scf01595g11010, Peinf101Scf04311g00026, Peinf101Scf01078g01012, Peinf101Scf01244g05005, Peinf101Scf01050g07020, Peinf101Scf02137g00048, Peinf101Scf00223t05001, Peinf101Scf00230g02024, Peinf101Scf01777t01001, Peinf101Scf00311t03001, Peinf101Scf00784g00013, Peinf101Scf00514t15001, Peinf101Scf01317g08012, Peinf101Scf00107g11039, Peinf101Scf01652g00020, Peinf101Scf00156t08001, Peinf101Scf00120g15032, Peinf101Scf00141t04001,
Peinf101Scf00822g00018, Peinf101Scf00587t06001, Peinf101Scf01556g02026, Peinf101Scf00468g07014, Peinf101Scf01886g01007, Peinf101Scf00692g22007, Peinf101Scf01302t02001, Peinf101Scf00618g06002, Peinf101Scf00061g03027, Peinf101Scf01047t08001, Peinf101Scf01175g08080, Peinf101Scf00347g04019, Peinf101Scf00857t05001, Peinf101Scf05324t00001, Peinf101Scf00434g07019, Peinf101Scf00015g03021, Peinf101Scf00120t12001, Peinf101Scf02758g00015, Peinf101Scf01933g01025, Peinf101Scf00959g06018, Peinf101Scf01021g05007, Peinf101Scf00176t06001, Peinf101Scf00930g00021, Peinf101Scf00152g10003, Peinf101Scf00482g08065,
Peinf101Scf00032g09002, Peinf101Scf00898g00006, Peinf101Scf01126g02029, Peinf101Scf00559g11014, Peinf101Scf01336g02010, Peinf101Scf01468g08009, Peinf101Scf00781t00001, Peinf101Scf00302t00001, Peinf101Scf00151t12001, Peinf101Scf00708t00003, Peinf101Scf00832g09044, Peinf101Scf00261g02018, Peinf101Scf02591g00031, Peinf101Scf00227g04007, Peinf101Scf01673t02001, Peinf101Scf02268t00001, Peinf101Scf00351t01001, Peinf101Scf00200g01010, Peinf101Scf01786t01001, Peinf101Scf04293g00005, Peinf101Scf00265g01032, Peinf101Scf00777g03025, Peinf101Scf02757g02010, Peinf101Scf00789t12001, Peinf101Scf01482g02036,
Peinf101Scf01836t05001, Peinf101Scf01151g00024, Peinf101Scf07337g00001, Peinf101Scf09391g00001, Peinf101Scf01247g00004, Peinf101Scf00832t03001, Peinf101Scf00255g02025, Peinf101Scf00564t11001, Peinf101Scf02206t06001, Peinf101Scf00536g04019, Peinf101Scf04194g00012, Peinf101Scf00577g03007, Peinf101Scf02707t01001, Peinf101Scf00394t04001, Peinf101Scf02105t02001, Peinf101Scf00692t07001, Peinf101Scf00324t04001, Peinf101Scf05363g00047, Peinf101Scf01117t02001, Peinf101Scf01080g00021, Peinf101Scf00203g06005, Peinf101Scf01666g00015, Peinf101Scf06311t00001, Peinf101Scf00395g05002, Peinf101Scf00364g11017,
Peinf101Scf00102t10001, Peinf101Scf00182t05002, Peinf101Scf01755t00001, Peinf101Scf01044g04054, Peinf101Scf00067g19013, Peinf101Scf02008g05050, Peinf101Scf01889g08037, Peinf101Scf01201t03001, Peinf101Scf00142g03011, Peinf101Scf00762t09001, Peinf101Scf00438g01006, Peinf101Scf00049g16054, Peinf101Scf00160g24010, Peinf101Scf00653g01004, Peinf101Scf01732t00001, Peinf101Scf00120t09002, Peinf101Scf00099t00001, Peinf101Scf04884t00001, Peinf101Scf00618g00001, Peinf101Scf00118t01002, Peinf101Scf00267t18001, Peinf101Scf04117g00005, Peinf101Scf01737g03038, Peinf101Scf05738g00039, Peinf101Scf00827g00007,
Peinf101Scf04901t00001, Peinf101Scf00569g08001, Peinf101Scf00734g06015, Peinf101Ctg13543614g00001, Peinf101Scf00347g13007, Peinf101Scf00471g18046, Peinf101Scf00077g05011, Peinf101Scf01161t00001, Peinf101Scf00476g09012, Peinf101Scf00262g05006, Peinf101Scf00125g08028, Peinf101Scf06892t00001, Peinf101Scf00567g03005, Peinf101Scf00231t23001, Peinf101Scf00887g01030, Peinf101Scf00295t01002, Peinf101Scf00384g03006, Peinf101Scf00168t31001, Peinf101Scf00384g03004, Peinf101Scf00146g15021, Peinf101Scf02757g02029, Peinf101Scf03038g00075, Peinf101Scf00421g15023, Peinf101Scf00896t02001, Peinf101Scf00754g00003,
Peinf101Scf01401g01027, Peinf101Scf01234g09046, Peinf101Scf00214g04021, Peinf101Scf00289g09012, Peinf101Scf00267g21025, Peinf101Scf00100g07007, Peinf101Scf00357g11012, Peinf101Scf00056t02001, Peinf101Scf01913g00013, Peinf101Scf01427g02021, Peinf101Scf00007t07002, Peinf101Scf13308g00002, Peinf101Scf01068g01017, Peinf101Scf01539t05001, Peinf101Scf01436g00020, Peinf101Scf01556g05010, Peinf101Scf01367t02001, Peinf101Scf02315g00014, Peinf101Scf01853g07050, Peinf101Scf00437g05004, Peinf101Scf00434g03015, Peinf101Scf01008g01003, Peinf101Scf00197g01019, Peinf101Scf00792g01016, Peinf101Scf00262g04014,
Peinf101Scf01945g03020, Peinf101Scf00342t06001, Peinf101Scf02030t01001, Peinf101Scf01018g03002, Peinf101Scf01163t02001, Peinf101Scf01292g02022, Peinf101Scf00122g06007, Peinf101Scf00887g01024, Peinf101Scf00131g16003, Peinf101Scf00032g03017, Peinf101Scf01790g01034, Peinf101Scf00418g11025, Peinf101Scf00805g07014, Peinf101Scf05147g00009, Peinf101Scf00152g14025, Peinf101Scf14535g00012, Peinf101Scf00075t00001, Peinf101Scf00041t01001, Peinf101Scf00987g00002, Peinf101Scf00554g05018, Peinf101Scf00506t20001, Peinf101Scf00393t01001, Peinf101Scf00264g08026, Peinf101Scf01254g00010, Peinf101Scf01788t01002,
Peinf101Scf00962g05028, Peinf101Scf00265g03028, Peinf101Scf02633t04002, Peinf101Scf00288t07001, Peinf101Scf00911t03001, Peinf101Scf00265g02003, Peinf101Scf00260g01011, Peinf101Scf01126t02001, Peinf101Scf11038g00005, Peinf101Scf02550g00009, Peinf101Scf02767g00010, Peinf101Scf00088g01006, Peinf101Scf01889g12002, Peinf101Scf00146g17035, Peinf101Scf00076g02017, Peinf101Scf00832g09005, Peinf101Scf00728t02001, Peinf101Scf04858g00011, Peinf101Scf01786g09047, Peinf101Scf00336g23037, Peinf101Scf02744g00021, Peinf101Scf01775g10016, Peinf101Scf02964g00008, Peinf101Scf00442g01019, Peinf101Scf00926g05010,
Peinf101Scf00205g08010, Peinf101Scf00728g03011, Peinf101Scf00094t13001, Peinf101Scf02446g00021, Peinf101Scf01427g07006, Peinf101Scf00552g01007, Peinf101Scf07164t00001, Peinf101Scf03618g00004, Peinf101Scf01760g02040, Peinf101Scf00324t03001, Peinf101Scf00750t01001, Peinf101Scf01174t09002, Peinf101Scf03039g06033, Peinf101Scf02792t00002, Peinf101Scf00618g07027, Peinf101Scf04030g00016, Peinf101Scf00174t01001, Peinf101Scf00575g07035, Peinf101Scf02653g00002, Peinf101Scf00071t14001, Peinf101Scf00420g00017, Peinf101Scf02770t01001, Peinf101Scf01486t00001, Peinf101Scf00666t01002, Peinf101Scf00459g06021,
Peinf101Scf00149g00010, Peinf101Scf00756g02023, Peinf101Scf04508t00001, Peinf101Scf06521g00008, Peinf101Scf00019t01001, Peinf101Scf01153g10011, Peinf101Scf00405t12001, Peinf101Scf00157g05002, Peinf101Scf00221g06004, Peinf101Scf00810t02001, Peinf101Scf01271g10007, Peinf101Scf00218t02001, Peinf101Scf00258g11014, Peinf101Scf00974t14001, Peinf101Scf00753g13015, Peinf101Ctg13431828g00003, Peinf101Scf02823t00001, Peinf101Scf01468g06001, Peinf101Scf02872t01001, Peinf101Scf00150t11001, Peinf101Scf00340g00011, Peinf101Scf00914g04022, Peinf101Scf00697g00013, Peinf101Scf00904g00002, Peinf101Scf01556g08012,
Peinf101Scf00250t01001, Peinf101Scf03701g00022, Peinf101Scf00434t10001, Peinf101Scf00145g23014, Peinf101Scf01117t04001, Peinf101Scf00062t04001, Peinf101Scf00146g13044, Peinf101Scf01291t03001, Peinf101Scf00493g00041, Peinf101Scf00284t00001, Peinf101Scf01192g06009, Peinf101Scf00618g04004, Peinf101Scf00777g02024, Peinf101Scf00330g10024, Peinf101Scf00558t09002, Peinf101Scf01142g09033, Peinf101Scf01701t03002, Peinf101Scf03301g00017, Peinf101Scf00406t00001, Peinf101Scf00680g07026, Peinf101Scf01453t00001, Peinf101Scf00058g12011, Peinf101Scf03060g00026, Peinf101Scf00713g01023, Peinf101Scf03029g01029,
Peinf101Scf04720g00012, Peinf101Scf00236t04002, Peinf101Scf00067g03018, Peinf101Scf01802t00001, Peinf101Scf07165g00009, Peinf101Scf00191t00001, Peinf101Scf00060g13022, Peinf101Scf01468g07035, Peinf101Scf04047g00006, Peinf101Ctg13741687g00001, Peinf101Scf11679g00004, Peinf101Scf00580g01001, Peinf101Scf01502g00017, Peinf101Scf00504t04002, Peinf101Scf01117g09014, Peinf101Scf01063t09002, Peinf101Scf02288g05007, Peinf101Scf00409g04018, Peinf101Scf00244t01002, Peinf101Scf00782t18001, Peinf101Scf01740g04017, Peinf101Scf00330g10042, Peinf101Scf01226g01040, Peinf101Scf01214g03015, Peinf101Scf00901t00001,
Peinf101Scf00501t03001, Peinf101Scf00267t01001, Peinf101Scf00534t03002, Peinf101Scf00500t14001, Peinf101Scf01317g11002, Peinf101Scf00809g05021, Peinf101Scf01034t00001, Peinf101Scf00753g08018, Peinf101Scf02279g01013, Peinf101Scf00197g15008, Peinf101Scf00234g10004, Peinf101Scf02977t00001, Peinf101Scf01291g01007, Peinf101Scf00645g10016, Peinf101Scf00122t06003, Peinf101Scf00816g08011, Peinf101Scf00204t13002, Peinf101Scf00867g01001, Peinf101Scf01568t02001, Peinf101Scf00171g00017, Peinf101Scf00116g07014, Peinf101Scf00665g25059, Peinf101Scf01375t00001, Peinf101Scf01475t06001, Peinf101Scf01436t09004,
Peinf101Scf00211t06001, Peinf101Scf00138g04026, Peinf101Scf01141t00001, Peinf101Scf00437t03001, Peinf101Scf00239t05001, Peinf101Scf00969g00014, Peinf101Scf00516g10005, Peinf101Scf03867g00011, Peinf101Scf00571g00010, Peinf101Scf03045g00021, Peinf101Scf00137t08001, Peinf101Scf00060g08010, Peinf101Scf00144g01006, Peinf101Scf00044g23001, Peinf101Scf02582t00001, Peinf101Scf02714g00020, Peinf101Scf00346g17013, Peinf101Scf03275t01001, Peinf101Scf02206g03020, Peinf101Scf00650g21034, Peinf101Scf00889g00013, Peinf101Scf00163g00017, Peinf101Scf01166g05014, Peinf101Scf00226g35008, Peinf101Scf00594g21019,
Peinf101Scf00142g06012, Peinf101Ctg13273576g00001, Peinf101Scf02187t02001, Peinf101Scf01297g00001, Peinf101Scf00650g28033, Peinf101Scf03291g01002, Peinf101Scf00078g05005, Peinf101Scf00478g10015, Peinf101Scf04659t00001, Peinf101Ctg13387994g00003, Peinf101Scf00118g03002, Peinf101Scf00113g02010, Peinf101Scf00671g01004, Peinf101Scf01271g05023, Peinf101Scf00028g05007, Peinf101Scf00570g02017, Peinf101Scf07836g00008, Peinf101Scf00476g06033, Peinf101Scf02974g02009, Peinf101Scf14352g00005, Peinf101Scf00417g00020, Peinf101Scf00653t06001, Peinf101Scf00737t11001
